# glysoja_050112 targets

Organism: Glycine soja
Source: PlantRegMap
Method: promoter motif matches that lie in conserved elements or pass the FunTFBS conservation filter

Targets with a functional binding site (FunTFBS) (12):
glysoja_027277, glysoja_021542, glysoja_028537, glysoja_002131, glysoja_042100, glysoja_038856, glysoja_045813, glysoja_047355, glysoja_020701, glysoja_038133, glysoja_002227, glysoja_030001

Targets with a motif in a conserved element (96):
glysoja_000648 glysoja_000770 glysoja_001103 glysoja_001708 glysoja_001765 glysoja_002027 glysoja_002123 glysoja_003409 glysoja_003748 glysoja_004009 glysoja_004405 glysoja_005264 glysoja_005304 glysoja_005608 glysoja_005626 glysoja_005664 glysoja_005898 glysoja_006059 glysoja_006762 glysoja_006837 glysoja_007390 glysoja_007659 glysoja_009152 glysoja_009245 glysoja_009273
glysoja_010126 glysoja_010378 glysoja_011209 glysoja_011572 glysoja_011710 glysoja_011711 glysoja_013425 glysoja_013703 glysoja_013718 glysoja_014593 glysoja_015172 glysoja_015785 glysoja_015884 glysoja_016112 glysoja_016117 glysoja_016295 glysoja_016523 glysoja_017031 glysoja_017505 glysoja_018028 glysoja_018969 glysoja_019568 glysoja_019652 glysoja_019958 glysoja_021260
glysoja_021303 glysoja_021574 glysoja_022456 glysoja_022457 glysoja_022529 glysoja_024530 glysoja_026155 glysoja_026863 glysoja_027765 glysoja_028645 glysoja_029279 glysoja_030129 glysoja_030361 glysoja_030797 glysoja_031408 glysoja_031955 glysoja_032321 glysoja_032337 glysoja_032851 glysoja_032949 glysoja_033844 glysoja_036132 glysoja_036439 glysoja_036658 glysoja_036875
glysoja_037545 glysoja_037823 glysoja_039268 glysoja_039269 glysoja_039363 glysoja_039555 glysoja_039716 glysoja_040067 glysoja_040396 glysoja_040582 glysoja_040658 glysoja_041146 glysoja_042977 glysoja_043497 glysoja_044599 glysoja_045487 glysoja_045506 glysoja_046312 glysoja_047041 glysoja_047372 glysoja_049841
